Organism: Actinomarinicola tropica. Proteins placed by automatic annotation (unreviewed entries).

Other members. Genes: GH723_08095 (A0A5Q2RMH5)

Pathway: L-ascorbate biosynthesis (cofactor biosynthesis) in Actinomarinicola tropica.
